AGORA2 Pediococcus acidilactici ERR2221169: Transport, extracellular
Organism: Pediococcus acidilactici ERR2221169
106 reactions and 92 genes.
Reactions are grouped by the subsystem they have in other AGORA2 strains.

1. 4-aminobenzoic acid transport via proton symport
   4-Aminobenzoate [extracellular] + H+ [extracellular] -> 4-Aminobenzoate [cytoplasm] + H+ [cytoplasm]

2. 4-Hydroxybenzoate transport via proton symport
   4-hydroxybenzoate [extracellular] + H+ [extracellular] <-> 4-hydroxybenzoate [cytoplasm] + H+ [cytoplasm]
   MetaNetX MNXR5264

3. N-Acetyl-D-glucosamine transport via PEP:Pyr PTS, EC 2.7.1.69
   N-acetyl-D-glucosamine [extracellular] + Phosphoenolpyruvate [cytoplasm] -> N-acetyl-D-glucosamine 6-phosphate(2-) [cytoplasm] + Pyruvate [cytoplasm]
   Genes: ERR2221169.contigs.RAST.CDS.1656 and unknown gene and ERR2221169.contigs.RAST.CDS.1656 and ERR2221169.contigs.RAST.CDS.1211
   MetaNetX MNXR81468

4. acetate transporter
   Acetate [extracellular] <-> Acetate [cytoplasm]

5. Allatoin transport in via proton symport
   Allantoin [extracellular] + H+ [extracellular] <-> Allantoin [cytoplasm] + H+ [cytoplasm]
   Genes: ERR2221169.contigs.RAST.CDS.214
   MetaNetX MNXR81660

6. arbutin transport via PEP:Pyr PTS
   Arbutin [extracellular] + Phosphoenolpyruvate [cytoplasm] -> Arbutin 6-phosphate [cytoplasm] + Pyruvate [cytoplasm]
   Genes: unknown gene and ERR2221169.contigs.RAST.CDS.1612 and ERR2221169.contigs.RAST.CDS.1612 and ERR2221169.contigs.RAST.CDS.1612 and ERR2221169.contigs.RAST.CDS.1211
   MetaNetX MNXR27756

7. L-arabinose transport via proton symport
   L-arabinose [extracellular] + H+ [extracellular] <-> L-arabinose [cytoplasm] + H+ [cytoplasm]
   Genes: ERR2221169.contigs.RAST.CDS.691
   MetaNetX MNXR775

8. L arginine transport in via proton symport
   L-arginine [extracellular] + H+ [extracellular] -> L-arginine [cytoplasm] + H+ [cytoplasm]
   MetaNetX MNXR786

9. Y+Lat2 Utilized Transport
   L-arginine [extracellular] + Ornithine [cytoplasm] <-> L-arginine [cytoplasm] + Ornithine [extracellular]
   Genes: ERR2221169.contigs.RAST.CDS.898 or ERR2221169.contigs.RAST.CDS.254 or ERR2221169.contigs.RAST.CDS.1698 or ERR2221169.contigs.RAST.CDS.252
   MetaNetX MNXR30738

10. L-aspartate reversible transport via proton symport
   L-aspartate [extracellular] + H+ [extracellular] <-> L-aspartate [cytoplasm] + H+ [cytoplasm]
   MetaNetX MNXR873

11. Biotin transport via ABC system
   ATP [cytoplasm] + Biotin [extracellular] + H2O [cytoplasm] -> ADP [cytoplasm] + Biotin [cytoplasm] + H+ [cytoplasm] + phosphate [cytoplasm]
   Genes: ERR2221169.contigs.RAST.CDS.1201
   MetaNetX MNXR27598

12. cadmium transport out via antiport, reversible
   Cadmium [cytoplasm] + H+ [extracellular] + potassium [extracellular] <-> Cadmium [extracellular] + H+ [cytoplasm] + potassium [cytoplasm]
   Genes: ERR2221169.contigs.RAST.CDS.570
   MetaNetX MNXR79902

13. potassium transport via uniport reversible (facilitated diffusion)
   potassium [extracellular] <-> potassium [cytoplasm]
   MetaNetX MNXR3189

14. Zinc transport out via antiport
   H+ [extracellular] + potassium [extracellular] + Zinc [cytoplasm] <-> H+ [cytoplasm] + potassium [cytoplasm] + Zinc [extracellular]
   Genes: ERR2221169.contigs.RAST.CDS.570
   MetaNetX MNXR27629

15. zinc transport via ABC system, EC 3.6.3.5
   ATP [cytoplasm] + H2O [cytoplasm] + Zinc [extracellular] -> ADP [cytoplasm] + H+ [cytoplasm] + phosphate [cytoplasm] + Zinc [cytoplasm]
   Genes: ERR2221169.contigs.RAST.CDS.257 and ERR2221169.contigs.RAST.CDS.256 and ERR2221169.contigs.RAST.CDS.258
   MetaNetX MNXR5385

16. cellobiose transport via PEPPyr PTS
   cellobiose [extracellular] + Phosphoenolpyruvate [cytoplasm] -> 6-Phospho-beta-D-glucosyl-(1,4)-D-glucose [cytoplasm] + Pyruvate [cytoplasm]
   Genes: (ERR2221169.contigs.RAST.CDS.247 and (ERR2221169.contigs.RAST.CDS.206 or ERR2221169.contigs.RAST.CDS.728 or ERR2221169.contigs.RAST.CDS.907 or ERR2221169.contigs.RAST.CDS.965 or ERR2221169.contigs.RAST.CDS.680 or ERR2221169.contigs.RAST.CDS.939 or ERR2221169.contigs.RAST.CDS.1008)) or ERR2221169.contigs.RAST.CDS.246
   MetaNetX MNXR66727

17. L-cysteinylglycine transport via ABC system
   ATP [cytoplasm] + L-cysteinylglycine [extracellular] + H2O [cytoplasm] -> ADP [cytoplasm] + L-cysteinylglycine [cytoplasm] + H+ [cytoplasm] + phosphate [cytoplasm]
   MetaNetX MNXR1130

18. choline transport via ABC system
   ATP [cytoplasm] + Choline [extracellular] + H2O [cytoplasm] -> ADP [cytoplasm] + Choline [cytoplasm] + H+ [cytoplasm] + phosphate [cytoplasm]
   Genes: ERR2221169.contigs.RAST.CDS.1130 and ERR2221169.contigs.RAST.CDS.1132 and ERR2221169.contigs.RAST.CDS.1133 and ERR2221169.contigs.RAST.CDS.1131
   MetaNetX MNXR1145

19. choline transport via proton symport, reversible
   Choline [extracellular] + H+ [extracellular] <-> Choline [cytoplasm] + H+ [cytoplasm]
   Genes: ERR2221169.contigs.RAST.CDS.1149
   MetaNetX MNXR1146

20. Choline ABC transport
   ATP [cytoplasm] + Choline sulfate [extracellular] + H2O [cytoplasm] -> ADP [cytoplasm] + Choline sulfate [cytoplasm] + H+ [cytoplasm] + phosphate [cytoplasm]
   Genes: ERR2221169.contigs.RAST.CDS.1131 and ERR2221169.contigs.RAST.CDS.1133 and ERR2221169.contigs.RAST.CDS.1130 and ERR2221169.contigs.RAST.CDS.1132
   MetaNetX MNXR1157

21. citrate-ca2[c]:H+ symporter
   calcium(2+) [extracellular] + Citrate [extracellular] + H+ [extracellular] <-> calcium(2+) [cytoplasm] + Citrate [cytoplasm] + H+ [cytoplasm]
   MetaNetX MNXR27596

22. CO2 Transporter via Diffusion
   CO2 [extracellular] <-> CO2 [cytoplasm]
   MetaNetX MNXR96810

23. cobalt transport in/out via permease (no H+)
   Co2+ [cytoplasm] <-> Co2+ [extracellular]
   Genes: ERR2221169.contigs.RAST.CDS.1424
   MetaNetX MNXR82021

24. L-carnitine transport via ABC system
   ATP [cytoplasm] + L-Carnitine [extracellular] + H2O [cytoplasm] -> ADP [cytoplasm] + L-Carnitine [cytoplasm] + H+ [cytoplasm] + phosphate [cytoplasm]
   Genes: ERR2221169.contigs.RAST.CDS.1133 and ERR2221169.contigs.RAST.CDS.1131 and ERR2221169.contigs.RAST.CDS.1130 and ERR2221169.contigs.RAST.CDS.1132
   MetaNetX MNXR93923

25. cytosine transport in via proton symport
   cytosine [extracellular] + H+ [extracellular] -> cytosine [cytoplasm] + H+ [cytoplasm]
   Genes: ERR2221169.contigs.RAST.CDS.214

26. Copper transport via ABC system, EC 3.6.3.4
   ATP [cytoplasm] + Cu2+ [extracellular] + H2O [cytoplasm] -> ADP [cytoplasm] + Cu2+ [cytoplasm] + H+ [cytoplasm] + phosphate [cytoplasm]
   MetaNetX MNXR19990

27. diacetyl transport out via proton antiport
   Diacetyl [cytoplasm] + H+ [extracellular] -> Diacetyl [extracellular] + H+ [cytoplasm]

28. M-diaminopimelic acid ABC transport
   meso-2,6-Diaminoheptanedioate [extracellular] + ATP [cytoplasm] + H2O [cytoplasm] -> meso-2,6-Diaminoheptanedioate [cytoplasm] + ADP [cytoplasm] + H+ [cytoplasm] + phosphate [cytoplasm]
   MetaNetX MNXR1433

29. Deoxyribose transport via ABC system
   ATP [cytoplasm] + 2-deoxy-D-ribose [extracellular] + H2O [cytoplasm] -> ADP [cytoplasm] + 2-deoxy-D-ribose [cytoplasm] + H+ [cytoplasm] + phosphate [cytoplasm]
   Genes: unknown gene and ERR2221169.contigs.RAST.CDS.1095 and unknown genes
   MetaNetX MNXR53371

30. D-Lactate Transport via Proton Symport
   H+ [extracellular] + D-lactate [extracellular] <-> H+ [cytoplasm] + D-lactate [cytoplasm]
   MetaNetX MNXR97838

31. iron (II) transport via ABC system
   ATP [cytoplasm] + Fe2+ [extracellular] + H2O [cytoplasm] -> ADP [cytoplasm] + Fe2+ [cytoplasm] + H+ [cytoplasm] + phosphate [cytoplasm]
   MetaNetX MNXR2211

32. iron (III) transport via ABC system, EC 3.6.3.30
   ATP [cytoplasm] + Fe3+ [extracellular] + H2O [cytoplasm] -> ADP [cytoplasm] + Fe3+ [cytoplasm] + H+ [cytoplasm] + phosphate [cytoplasm]
   MetaNetX MNXR2227

33. Folate secretion
   Folate [cytoplasm] -> Folate [extracellular]

34. D-fructose transport via PEP:Pyr PTS
   D-Fructose [extracellular] + Phosphoenolpyruvate [cytoplasm] -> D-Fructose 1-phosphate [cytoplasm] + Pyruvate [cytoplasm]
   Genes: (ERR2221169.contigs.RAST.CDS.1482 or ERR2221169.contigs.RAST.CDS.1231) and unknown gene and (ERR2221169.contigs.RAST.CDS.714 or ERR2221169.contigs.RAST.CDS.1231 or ERR2221169.contigs.RAST.CDS.1482) and ERR2221169.contigs.RAST.CDS.1211 and (ERR2221169.contigs.RAST.CDS.714 or ERR2221169.contigs.RAST.CDS.1231 or ERR2221169.contigs.RAST.CDS.1482)
   MetaNetX MNXR82881

35. D-galactonate transport via proton symport, reversible
   D-Galactonate [extracellular] + H+ [extracellular] <-> D-Galactonate [cytoplasm] + H+ [cytoplasm]
   Genes: ERR2221169.contigs.RAST.CDS.722
   MetaNetX MNXR2503

36. Galactitol transport via PEP:Pyr PTS
   galactitol [extracellular] + Phosphoenolpyruvate [cytoplasm] -> Galactitol 1-phosphate [cytoplasm] + Pyruvate [cytoplasm]
   Genes: ERR2221169.contigs.RAST.CDS.1211 and unknown genes
   MetaNetX MNXR2532

37. D-galactose transport via ABC system, EC 3.6.3.17
   ATP [cytoplasm] + D-Galactose [extracellular] + H2O [cytoplasm] -> ADP [cytoplasm] + D-Galactose [cytoplasm] + H+ [cytoplasm] + phosphate [cytoplasm]
   MetaNetX MNXR50923

38. D-Galactose Transport via Proton Symport
   D-Galactose [extracellular] + 2 H+ [extracellular] <-> D-Galactose [cytoplasm] + 2 H+ [cytoplasm]
   Genes: ERR2221169.contigs.RAST.CDS.691
   MetaNetX MNXR100027

39. D-glucosamine transport via PEP:Pyr PTS
   D-Glucosamine [extracellular] + Phosphoenolpyruvate [cytoplasm] -> D-Glucosamine 6-phosphate [cytoplasm] + Pyruvate [cytoplasm]
   Genes: unknown gene and ERR2221169.contigs.RAST.CDS.1211
   MetaNetX MNXR2545

40. D-gluconate transport via proton symport, reversible
   D-gluconate [extracellular] + H+ [extracellular] <-> D-gluconate [cytoplasm] + H+ [cytoplasm]
   Genes: ERR2221169.contigs.RAST.CDS.464
   MetaNetX MNXR2667

41. D-glucose transport via ABC system, EC 3.6.3.17
   ATP [cytoplasm] + D-glucose [extracellular] + H2O [cytoplasm] -> ADP [cytoplasm] + D-glucose [cytoplasm] + H+ [cytoplasm] + phosphate [cytoplasm]
   MetaNetX MNXR93922

42. D-glucose transport via PEP:Pyr PTS
   D-glucose [extracellular] + Phosphoenolpyruvate [cytoplasm] -> D-Glucose 6-phosphate [cytoplasm] + Pyruvate [cytoplasm]
   Genes: (unknown gene and ERR2221169.contigs.RAST.CDS.1211 and unknown genes or (ERR2221169.contigs.RAST.CDS.312 and ERR2221169.contigs.RAST.CDS.312)
   MetaNetX MNXR93928

43. L-glutamine transport via ABC system, EC 3.6.3.21
   ATP [cytoplasm] + L-glutamine [extracellular] + H2O [cytoplasm] -> ADP [cytoplasm] + L-glutamine [cytoplasm] + H+ [cytoplasm] + phosphate [cytoplasm]
   Genes: ERR2221169.contigs.RAST.CDS.1510 and ERR2221169.contigs.RAST.CDS.1403 and unknown gene
   MetaNetX MNXR2704

44. L-glutamate transport via proton symport, reversible
   L-glutamate [extracellular] + H+ [extracellular] <-> L-glutamate [cytoplasm] + H+ [cytoplasm]
   Genes: ERR2221169.contigs.RAST.CDS.885
   MetaNetX MNXR31615

45. Glycine betaine transport via ABC system
   ATP [cytoplasm] + glycine betaine [extracellular] + H2O [cytoplasm] -> ADP [cytoplasm] + glycine betaine [cytoplasm] + H+ [cytoplasm] + phosphate [cytoplasm]
   Genes: ERR2221169.contigs.RAST.CDS.218 or ERR2221169.contigs.RAST.CDS.217
   MetaNetX MNXR2744

46. Glycine betaine transport via proton symport, reversible
   glycine betaine [extracellular] + H+ [extracellular] <-> glycine betaine [cytoplasm] + H+ [cytoplasm]
   Genes: ERR2221169.contigs.RAST.CDS.1149
   MetaNetX MNXR2745

47. Glycerol Transport via Channel
   Glycerol [cytoplasm] <-> Glycerol [extracellular]
   Genes: ERR2221169.contigs.RAST.CDS.1167 or ERR2221169.contigs.RAST.CDS.355
   MetaNetX MNXR100343

48. Glycine Reversible Transport via Proton Symport
   Glycine [extracellular] + H+ [extracellular] <-> Glycine [cytoplasm] + H+ [cytoplasm]
   Genes: ERR2221169.contigs.RAST.CDS.1149
   MetaNetX MNXR100368

49. oxidized glutathione irreversible uniport
   Oxidized glutathione [extracellular] -> Oxidized glutathione [cytoplasm]
   MetaNetX MNXR2827

50. H2O Transport via Diffusion
   H2O [extracellular] <-> H2O [cytoplasm]
   MetaNetX MNXR98641

51. Heme transport via ABC system, EC 3.6.3.41
   ATP [cytoplasm] + H2O [cytoplasm] + Protoheme [extracellular] -> ADP [cytoplasm] + H+ [cytoplasm] + Protoheme [cytoplasm] + phosphate [cytoplasm]
   MetaNetX MNXR76153

52. L-histidine reversible transport via proton symport
   H+ [extracellular] + L-histidine [extracellular] <-> H+ [cytoplasm] + L-histidine [cytoplasm]
   MetaNetX MNXR2972

53. Hypoxanthine Transport
   Hypoxanthine [extracellular] <-> Hypoxanthine [cytoplasm]
   Genes: ERR2221169.contigs.RAST.CDS.1413 or ERR2221169.contigs.RAST.CDS.273
   MetaNetX MNXR100749

54. L-isoleucine reversible transport via proton symport
   H+ [extracellular] + L-isoleucine [extracellular] <-> H+ [cytoplasm] + L-isoleucine [cytoplasm]
   MetaNetX MNXR3095

55. Lactose transport via proton symport
   H+ [extracellular] + Lactose [extracellular] <-> H+ [cytoplasm] + Lactose [cytoplasm]
   Genes: ERR2221169.contigs.RAST.CDS.186
   MetaNetX MNXR3208

56. L-leucine transport via ABC system
   ATP [cytoplasm] + H2O [cytoplasm] + L-leucine [extracellular] -> ADP [cytoplasm] + H+ [cytoplasm] + L-leucine [cytoplasm] + phosphate [cytoplasm]
   MetaNetX MNXR3222

57. L-lysine reversible transport via proton symport
   H+ [extracellular] + L-lysine [extracellular] <-> H+ [cytoplasm] + L-lysine [cytoplasm]
   Genes: ERR2221169.contigs.RAST.CDS.561
   MetaNetX MNXR3355

58. L-Lactate Reversible Transport via Proton Symport
   H+ [extracellular] + L-lactate [extracellular] <-> H+ [cytoplasm] + L-lactate [cytoplasm]
   MetaNetX MNXR101277

59. maltose transport via PEP:Pyr PTS
   Maltose [extracellular] + Phosphoenolpyruvate [cytoplasm] -> Maltose 6-phosphate [cytoplasm] + Pyruvate [cytoplasm]
   Genes: ERR2221169.contigs.RAST.CDS.312 and ERR2221169.contigs.RAST.CDS.312 and unknown gene and ERR2221169.contigs.RAST.CDS.1211
   MetaNetX MNXR3404

60. D-mannose transport via PEP:Pyr PTS
   D-Mannose [extracellular] + Phosphoenolpyruvate [cytoplasm] -> D-Mannose 6-phosphate [cytoplasm] + Pyruvate [cytoplasm]
   Genes: ERR2221169.contigs.RAST.CDS.1310 or ERR2221169.contigs.RAST.CDS.62 or ERR2221169.contigs.RAST.CDS.1023 or ERR2221169.contigs.RAST.CDS.1235 or ERR2221169.contigs.RAST.CDS.175 or (unknown gene and (ERR2221169.contigs.RAST.CDS.1236 or ERR2221169.contigs.RAST.CDS.174 or ERR2221169.contigs.RAST.CDS.1022 or ERR2221169.contigs.RAST.CDS.1311 or ERR2221169.contigs.RAST.CDS.61) and (ERR2221169.contigs.RAST.CDS.172 or ERR2221169.contigs.RAST.CDS.723 or ERR2221169.contigs.RAST.CDS.1307 or ERR2221169.contigs.RAST.CDS.60 or ERR2221169.contigs.RAST.CDS.1019) and (ERR2221169.contigs.RAST.CDS.65 or ERR2221169.contigs.RAST.CDS.60 or ERR2221169.contigs.RAST.CDS.1237 or ERR2221169.contigs.RAST.CDS.1019 or ERR2221169.contigs.RAST.CDS.1312 or ERR2221169.contigs.RAST.CDS.723 or ERR2221169.contigs.RAST.CDS.173 or ERR2221169.contigs.RAST.CDS.1021) and ERR2221169.contigs.RAST.CDS.1211)
   MetaNetX MNXR3429

61. D-methionine transport via ABC system
   ATP [cytoplasm] + H2O [cytoplasm] + D-Methionine [extracellular] -> ADP [cytoplasm] + H+ [cytoplasm] + D-Methionine [cytoplasm] + phosphate [cytoplasm]
   Genes: unknown gene and ERR2221169.contigs.RAST.CDS.418 and ERR2221169.contigs.RAST.CDS.417
   MetaNetX MNXR3489

62. L-methionine S-oxide transport via ABC system
   ATP [cytoplasm] + H2O [cytoplasm] + L-Methionine Sulfoxide [extracellular] -> ADP [cytoplasm] + H+ [cytoplasm] + L-Methionine Sulfoxide [cytoplasm] + phosphate [cytoplasm]
   Genes: ERR2221169.contigs.RAST.CDS.417 and ERR2221169.contigs.RAST.CDS.418 and unknown gene
   MetaNetX MNXR3496

63. L-methionine R-oxide transport via ABC system
   ATP [cytoplasm] + H2O [cytoplasm] + L-methionine-R-sulfoxide [extracellular] -> ADP [cytoplasm] + H+ [cytoplasm] + L-methionine-R-sulfoxide [cytoplasm] + phosphate [cytoplasm]
   Genes: ERR2221169.contigs.RAST.CDS.417 and ERR2221169.contigs.RAST.CDS.418 and unknown gene
   MetaNetX MNXR27805

64. L-methionine transport via ABC system
   ATP [cytoplasm] + H2O [cytoplasm] + L-methionine [extracellular] -> ADP [cytoplasm] + H+ [cytoplasm] + L-methionine [cytoplasm] + phosphate [cytoplasm]
   Genes: unknown gene and ERR2221169.contigs.RAST.CDS.418 and ERR2221169.contigs.RAST.CDS.417
   MetaNetX MNXR3503

65. Menaquinone secretion (menaquinone 7)
   Menaquinone 7 [extracellular] -> Menaquinone 7 [cytoplasm]
   MetaNetX MNXR80882

66. mannitol transport via PEP:Pyr PTS
   D-Mannitol [extracellular] + Phosphoenolpyruvate [cytoplasm] -> D-Mannitol 1-phosphate [cytoplasm] + Pyruvate [cytoplasm]
   Genes: unknown genes and ERR2221169.contigs.RAST.CDS.1211
   MetaNetX MNXR38088

67. manganese transport in via proton symport
   H+ [extracellular] + Mn2+ [extracellular] -> H+ [cytoplasm] + Mn2+ [cytoplasm]
   Genes: ERR2221169.contigs.RAST.CDS.1092 or ERR2221169.contigs.RAST.CDS.876
   MetaNetX MNXR69476

68. Transport of Thf, Extracellular
   5-Methyltetrahydrofolate [cytoplasm] -> 5-Methyltetrahydrofolate [extracellular]

69. Nicotinic acid transport by proton symport reversible
   H+ [cytoplasm] + Nicotinate [cytoplasm] <-> H+ [extracellular] + Nicotinate [extracellular]

70. Sodium Proton Antiporter (H:Na Is 1:1)
   H+ [extracellular] + Sodium [cytoplasm] <-> H+ [cytoplasm] + Sodium [extracellular]
   Genes: ERR2221169.contigs.RAST.CDS.1431 or (unknown gene and ERR2221169.contigs.RAST.CDS.1431)
   MetaNetX MNXR101803

71. Transport of Ammonium ion, EC 3.2.1.18
   Ammonium [extracellular] <-> Ammonium [cytoplasm]
   MetaNetX MNXR82602

72. O2 transport in via diffusion
   O2 [extracellular] -> O2 [cytoplasm]

73. L-phenylalanine reversible transport via proton symport
   H+ [extracellular] + L-phenylalanine [extracellular] <-> H+ [cytoplasm] + L-phenylalanine [cytoplasm]
   MetaNetX MNXR29122

74. phosphate transport via ABC system, EC 3.6.3.27
   ATP [cytoplasm] + H2O [cytoplasm] + phosphate [extracellular] -> ADP [cytoplasm] + H+ [cytoplasm] + 2 phosphate [cytoplasm]
   Genes: ERR2221169.contigs.RAST.CDS.1365 and ERR2221169.contigs.RAST.CDS.1363 and ERR2221169.contigs.RAST.CDS.1364 and (ERR2221169.contigs.RAST.CDS.1361 or ERR2221169.contigs.RAST.CDS.1362)
   MetaNetX MNXR4293

75. Pantothenate transport via ECF transporter
   ATP [cytoplasm] + H2O [cytoplasm] + (R)-Pantothenate [extracellular] -> ADP [cytoplasm] + H+ [cytoplasm] + phosphate [cytoplasm] + (R)-Pantothenate [cytoplasm]

76. Propionate transport via proton symport reversible
   H+ [cytoplasm] + Propionate [cytoplasm] <-> H+ [extracellular] + Propionate [extracellular]

77. L-proline transport via ABC system
   ATP [cytoplasm] + H2O [cytoplasm] + L-proline [extracellular] -> ADP [cytoplasm] + H+ [cytoplasm] + phosphate [cytoplasm] + L-proline [cytoplasm]
   Genes: ERR2221169.contigs.RAST.CDS.218 or ERR2221169.contigs.RAST.CDS.217
   MetaNetX MNXR4453

78. Putrescine-ABC transport, EC 3.6.3.31
   ATP [cytoplasm] + H2O [cytoplasm] + Putrescine [extracellular] -> ADP [cytoplasm] + H+ [cytoplasm] + phosphate [cytoplasm] + Putrescine [cytoplasm]
   MetaNetX MNXR29076

79. Ubiquinone-8 uptake via ABC transporter
   ATP [cytoplasm] + H2O [cytoplasm] + Ubiquinone-8 [extracellular] -> ADP [cytoplasm] + H+ [cytoplasm] + phosphate [cytoplasm] + Ubiquinone-8 [cytoplasm]

80. riboflavin transport in via proton symport reversible
   H+ [extracellular] + Riboflavin [extracellular] <-> H+ [cytoplasm] + Riboflavin [cytoplasm]
   Genes: ERR2221169.contigs.RAST.CDS.1200
   MetaNetX MNXR4624

81. salicin transport via PEP:Pyr PTS
   Phosphoenolpyruvate [cytoplasm] + Salicin [extracellular] -> Pyruvate [cytoplasm] + Salicin 6-phosphate [cytoplasm]
   Genes: unknown gene and ERR2221169.contigs.RAST.CDS.1612 and ERR2221169.contigs.RAST.CDS.1612 and ERR2221169.contigs.RAST.CDS.1211 and ERR2221169.contigs.RAST.CDS.1612
   MetaNetX MNXR55898

82. D sorbitol transport via PEPPyr PTS
   Phosphoenolpyruvate [cytoplasm] + D-glucitol [extracellular] -> Pyruvate [cytoplasm] + D-Sorbitol 6-phosphate [cytoplasm]
   Genes: ERR2221169.contigs.RAST.CDS.1211 and unknown genes and ERR2221169.contigs.RAST.CDS.1448 and unknown gene
   MetaNetX MNXR4785

83. L-serine reversible transport via proton symport
   H+ [extracellular] + L-serine [extracellular] <-> H+ [cytoplasm] + L-serine [cytoplasm]
   MetaNetX MNXR104352

84. Siroheme transport via ABC system
   ATP [cytoplasm] + H2O [cytoplasm] + Siroheme [extracellular] -> ADP [cytoplasm] + H+ [cytoplasm] + phosphate [cytoplasm] + Siroheme [cytoplasm]

85. sulfate transport in via proton symport
   H+ [extracellular] + sulfate [extracellular] <-> H+ [cytoplasm] + sulfate [cytoplasm]
   MetaNetX MNXR4870

86. spermidine transport via ABC system, EC 3.6.3.31
   ATP [cytoplasm] + H2O [cytoplasm] + Spermidine [extracellular] -> ADP [cytoplasm] + H+ [cytoplasm] + phosphate [cytoplasm] + Spermidine [cytoplasm]
   MetaNetX MNXR29075

87. succinate transport via proton symport
   H+ [extracellular] + Succinate [extracellular] <-> H+ [cytoplasm] + Succinate [cytoplasm]
   MetaNetX MNXR4949

88. sucrose transport via PEP:Pyr PTS, EC 2.7.1.69
   Phosphoenolpyruvate [cytoplasm] + Sucrose [extracellular] -> Pyruvate [cytoplasm] + Sucrose 6-phosphate [cytoplasm]
   Genes: unknown gene and ERR2221169.contigs.RAST.CDS.150 and ERR2221169.contigs.RAST.CDS.150 and ERR2221169.contigs.RAST.CDS.1211
   MetaNetX MNXR4963

89. Tetrahydrofolate secretion
   5,6,7,8-Tetrahydrofolate [cytoplasm] -> 5,6,7,8-Tetrahydrofolate [extracellular]

90. thiamine transport via ABC system
   ATP [cytoplasm] + H2O [cytoplasm] + Thiamin [extracellular] -> ADP [cytoplasm] + H+ [cytoplasm] + phosphate [cytoplasm] + Thiamin [cytoplasm]
   Genes: unknown gene and ERR2221169.contigs.RAST.CDS.1299 and ERR2221169.contigs.RAST.CDS.1298
   MetaNetX MNXR5051

91. Thiamine Transport in via Proton Antiport
   H+ [cytoplasm] + Thiamin [extracellular] <-> H+ [extracellular] + Thiamin [cytoplasm]
   Genes: ERR2221169.contigs.RAST.CDS.214
   MetaNetX MNXR104829

92. L-threonine reversible transport via proton symport
   H+ [extracellular] + L-threonine [extracellular] <-> H+ [cytoplasm] + L-threonine [cytoplasm]
   MetaNetX MNXR5067

93. trehalose transport via PEP:Pyr PTS, EC 2.7.1.69
   Phosphoenolpyruvate [cytoplasm] + Trehalose [extracellular] -> Pyruvate [cytoplasm] + alpha,alpha-Trehalose 6-phosphate [cytoplasm]
   Genes: ERR2221169.contigs.RAST.CDS.598 and unknown gene and ERR2221169.contigs.RAST.CDS.598 and ERR2221169.contigs.RAST.CDS.1211
   MetaNetX MNXR5126

94. L-tryptophan reversible transport via proton symport
   H+ [extracellular] + L-tryptophan [extracellular] <-> H+ [cytoplasm] + L-tryptophan [cytoplasm]
   MetaNetX MNXR5145

95. L-tyrosine reversible transport via proton symport
   H+ [extracellular] + L-tyrosine [extracellular] <-> H+ [cytoplasm] + L-tyrosine [cytoplasm]
   MetaNetX MNXR5180

96. uracil transport in via proton symport
   H+ [extracellular] + uracil [extracellular] -> H+ [cytoplasm] + uracil [cytoplasm]
   Genes: ERR2221169.contigs.RAST.CDS.214 or ERR2221169.contigs.RAST.CDS.1546

97. L-valine reversible transport via proton symport
   H+ [extracellular] + L-valine [extracellular] <-> H+ [cytoplasm] + L-valine [cytoplasm]
   MetaNetX MNXR5323

98. xanthine transport in via proton symport
   H+ [extracellular] + Xanthine [extracellular] -> H+ [cytoplasm] + Xanthine [cytoplasm]
   Genes: ERR2221169.contigs.RAST.CDS.578 or ERR2221169.contigs.RAST.CDS.1137 or ERR2221169.contigs.RAST.CDS.947

99. D-xylose transport via ABC system
   ATP [cytoplasm] + H2O [cytoplasm] + aldehydo-D-xylose [extracellular] -> ADP [cytoplasm] + H+ [cytoplasm] + phosphate [cytoplasm] + aldehydo-D-xylose [cytoplasm]
   MetaNetX MNXR79874

100. D-Xylose Reversible Transport
   aldehydo-D-xylose [extracellular] <-> aldehydo-D-xylose [cytoplasm]
   Genes: ERR2221169.contigs.RAST.CDS.691 or ERR2221169.contigs.RAST.CDS.1035 or ERR2221169.contigs.RAST.CDS.167 or ERR2221169.contigs.RAST.CDS.1693 or (ERR2221169.contigs.RAST.CDS.1030 and unknown gene)
   MetaNetX MNXR105270

101. Major Facilitator (Mfs) Tcdb:2.A.18.6.3
   L-glutamate [extracellular] + Sodium [extracellular] -> L-glutamate [cytoplasm] + Sodium [cytoplasm]
   Genes: ERR2221169.contigs.RAST.CDS.885

102. Major Facilitator(MFS) TCDB:2.A.1.14.6
   Chloride [extracellular] <-> Chloride [cytoplasm]
   MetaNetX MNXR1218

103. magnesium transport via ABC system, EC 3.6.3.2
   ATP [cytoplasm] + H2O [cytoplasm] + magnesium [extracellular] -> ADP [cytoplasm] + H+ [cytoplasm] + magnesium [cytoplasm] + phosphate [cytoplasm]
   MetaNetX MNXR3513

104. magnesium transport in/out via permease (no H+)
   magnesium [cytoplasm] <-> magnesium [extracellular]
   Genes: ERR2221169.contigs.RAST.CDS.1424
   MetaNetX MNXR3516

105. D-ribose transport out via ABC system
   ATP [cytoplasm] + H2O [cytoplasm] + D-ribose [cytoplasm] -> ADP [cytoplasm] + H+ [cytoplasm] + phosphate [cytoplasm] + D-ribose [extracellular]
   Genes: unknown genes and ERR2221169.contigs.RAST.CDS.1095 and unknown gene
   MetaNetX MNXR69860

106. D-ribose transport via ABC system, EC 3.6.3.17
   ATP [cytoplasm] + H2O [cytoplasm] + D-ribose [extracellular] -> ADP [cytoplasm] + H+ [cytoplasm] + phosphate [cytoplasm] + D-ribose [cytoplasm]
   Genes: (ERR2221169.contigs.RAST.CDS.1095 and unknown genes or ERR2221169.contigs.RAST.CDS.1096
   MetaNetX MNXR69860